Tetrahydrofolate interconversion in Sedimenticola selenatireducens

Class: One-carbon metabolism. Proteins placed by automatic annotation (unreviewed entries).

Member: glycine hydroxymethyltransferase (EC 2.1.2.1). Genes: glyA (FHP88_18010, A0A558DLR8)
  (6R)-5,10-methylene-5,6,7,8-tetrahydrofolate + glycine + H2O = (6S)-5,6,7,8-tetrahydrofolate + L-serine [RHEA:15481]
Member: methylenetetrahydrofolate reductase (NADH) (EC 1.5.1.54); methylenetetrahydrofolate reductase [NAD(P)H] (EC 1.5.1.20). Genes: metF (FHP88_15335, A0A558DXY3)
  (6S)-5-methyl-5,6,7,8-tetrahydrofolate + NAD(+) = (6R)-5,10-methylene-5,6,7,8-tetrahydrofolate + NADH + H(+) [RHEA:19821]
Member: formate--tetrahydrofolate ligase (EC 6.3.4.3). Genes: fhs (FHP88_02880, A0A557SJZ7)
  (6S)-5,6,7,8-tetrahydrofolate + formate + ATP = (6R)-10-formyltetrahydrofolate + ADP + phosphate [RHEA:20221]
Member: methenyltetrahydrofolate cyclohydrolase (EC 3.5.4.9); methylenetetrahydrofolate dehydrogenase (NADP(+)) (EC 1.5.1.5). Genes: folD (FHP88_09995, A0A558DMX0)
  (6R)-5,10-methenyltetrahydrofolate + H2O = (6R)-10-formyltetrahydrofolate + H(+) [RHEA:23700]
  (6R)-5,10-methylene-5,6,7,8-tetrahydrofolate + NADP(+) = (6R)-5,10-methenyltetrahydrofolate + NADPH [RHEA:22812]
